# Secondary metabolism > terpenoids > carotenoid biosynthesis > xanthophylls > neoxanthin biosynthesis cofactor (NXD1)

Organism: Punica granatum
Source: MapMan bin assignment (PLAZA 5.0)

Genes assigned to this bin (1):
- PGR102G3220

Identifier: 9.1.6.2.5
Parent bin: Secondary metabolism > terpenoids > carotenoid biosynthesis > xanthophylls
